Organism: Burkholderia gladioli BSR3. Proteins placed by automatic annotation (unreviewed entries).

Member: tRNA (guanine(46)-N(7))-methyltransferase (EC 2.1.1.33). Genes: trmB (bgla_1g08350, F2L9C9)
  guanosine(46) in tRNA + S-adenosyl-L-methionine = N(7)-methylguanosine(46) in tRNA + S-adenosyl-L-homocysteine [RHEA:42708]

Pathway: N(7)-methylguanine-tRNA biosynthesis (trna modification) in Burkholderia gladioli BSR3.
